Riboflavin biosynthesis in Actinokineospora spheciospongiae

Class: Cofactor biosynthesis. Proteins placed by automatic annotation (unreviewed entries).

Sub-pathway: 2-hydroxy-3-oxobutyl phosphate from D-ribulose 5-phosphate
Step 1 of 1: 3,4-dihydroxy-2-butanone-4-phosphate synthase (EC 4.1.99.12); GTP cyclohydrolase II (EC 3.5.4.25). Genes: ribBA (UO65_5384, W7IZ22)
  D-ribulose 5-phosphate = (2S)-2-hydroxy-3-oxobutyl phosphate + formate + H(+) [RHEA:18457]
  GTP + 4 H2O = 2,5-diamino-6-hydroxy-4-(5-phosphoribosylamino)-pyrimidine + formate + 2 phosphate + 3 H(+) [RHEA:23704]

Sub-pathway: 5-amino-6-(D-ribitylamino)uracil from GTP
Step 2 of 4: diaminohydroxyphosphoribosylaminopyrimidine deaminase (EC 3.5.4.26); 5-amino-6-(5-phosphoribosylamino)uracil reductase (EC 1.1.1.193). Genes: UO65_5382 (W7IRG8)
  2,5-diamino-6-hydroxy-4-(5-phosphoribosylamino)-pyrimidine + H2O + H(+) = 5-amino-6-(5-phospho-D-ribosylamino)uracil + NH4(+) [RHEA:21868]
  5-amino-6-(5-phospho-D-ribitylamino)uracil + NADP(+) = 5-amino-6-(5-phospho-D-ribosylamino)uracil + NADPH + H(+) [RHEA:17845]

Sub-pathway: riboflavin from 2-hydroxy-3-oxobutyl phosphate and 5-amino-6-(D-ribitylamino)uracil
Step 1 of 2: 6,7-dimethyl-8-ribityllumazine synthase (EC 2.5.1.78). Genes: ribH (UO65_5385, W7IEK8)
  (2S)-2-hydroxy-3-oxobutyl phosphate + 5-amino-6-(D-ribitylamino)uracil = 6,7-dimethyl-8-(1-D-ribityl)lumazine + phosphate + 2 H2O + H(+) [RHEA:26152]
